# Folate biosynthesis - Campylobacter peloridis
KEGG pathway cpel00790
Organism: Campylobacter peloridis (Prokaryotes > Bacteria > Campylobacterota > Campylobacter)
Projected from a reference pathway through KEGG orthologs, so not all of it need apply to this organism.
Class: Metabolism > Metabolism of cofactors and vitamins

PreQ1 biosynthesis, GTP => 7-Aminomethyl-7-deazaguanine (module M00988, complete in this genome)
Step 1: GTP => Formamidopyrimidine nucleoside triphosphate. GTP + H2O <=> Formamidopyrimidine nucleoside triphosphate (R00428, EC 3.5.4.16). Catalysed by GTP cyclohydrolase IA: folE (CPEL_1580); GTP cyclohydrolase I: CPEL_1104.
Step 2: Formamidopyrimidine nucleoside triphosphate => 2,5-Diaminopyrimidine nucleoside triphosphate. Formamidopyrimidine nucleoside triphosphate + H2O <=> 2,5-Diaminopyrimidine nucleoside triphosphate + Formate (R05046, EC 3.5.4.16). Catalysed by GTP cyclohydrolase IA: folE; GTP cyclohydrolase I: CPEL_1104.
Step 3: 2,5-Diaminopyrimidine nucleoside triphosphate <=> 2,5-Diamino-6-(5'-triphosphoryl-3',4'-trihydroxy-2'-oxopentyl)-amino-4-oxopyrimidine (R05048, EC 3.5.4.16). Catalysed by GTP cyclohydrolase IA: folE; GTP cyclohydrolase I: CPEL_1104.
Step 4: 2,5-Diamino-6-(5'-triphosphoryl-3',4'-trihydroxy-2'-oxopentyl)-amino-4-oxopyrimidine => 7,8-Dihydroneopterin 3'-triphosphate. 7,8-Dihydroneopterin 3'-triphosphate + H2O <=> 2,5-Diamino-6-(5'-triphosphoryl-3',4'-trihydroxy-2'-oxopentyl)-amino-4-oxopyrimidine (R04639, EC 3.5.4.16). Catalysed by GTP cyclohydrolase IA: folE; GTP cyclohydrolase I: CPEL_1104.
Step 5: 7,8-Dihydroneopterin 3'-triphosphate => 6-Carboxy-5,6,7,8-tetrahydropterin. 7,8-Dihydroneopterin 3'-triphosphate + H2O <=> 6-Carboxy-5,6,7,8-tetrahydropterin + Acetaldehyde + Triphosphate (R09959, EC 4.1.2.50). Catalysed by 6-pyruvoyltetrahydropterin/6-carboxytetrahydropterin synthase: queD (CPEL_1527).
Step 6: 6-Carboxy-5,6,7,8-tetrahydropterin => 7-Carboxy-7-carbaguanine. 6-Carboxy-5,6,7,8-tetrahydropterin <=> 7-Carboxy-7-carbaguanine + Ammonia (R10002, EC 4.3.99.3). Catalysed by 7-carboxy-7-deazaguanine synthase: queE (CPEL_1528).
Step 7: 7-Carboxy-7-carbaguanine => 7-Cyano-7-carbaguanine. 2 ATP + Ammonia + 7-Carboxy-7-carbaguanine <=> 2 AMP + 2 Diphosphate + 7-Cyano-7-carbaguanine (R09978, EC 6.3.4.20). Catalysed by 7-cyano-7-deazaguanine synthase: queC (CPEL_0797).
Step 8: 7-Cyano-7-carbaguanine => 7-Aminomethyl-7-carbaguanine. 7-Aminomethyl-7-carbaguanine + 2 NADP+ <=> 7-Cyano-7-carbaguanine + 2 NADPH + 2 H+ (R07605, EC 1.7.1.13). Catalysed by 7-cyano-7-deazaguanine reductase: queF (CPEL_0005).

Tetrahydrofolate biosynthesis, GTP => THF (module M00126, partly present)
Step 1: GTP => Formamidopyrimidine nucleoside triphosphate. Reaction R00428 (folE, CPEL_1104), as in step 1 of module M00988.
Step 2: Formamidopyrimidine nucleoside triphosphate => 2,5-Diaminopyrimidine nucleoside triphosphate. Reaction R05046 (folE, CPEL_1104), as in step 2 of module M00988.
Step 3: 2,5-Diaminopyrimidine nucleoside triphosphate => 2,5-Diamino-6-(5'-triphosphoryl-3',4'-trihydroxy-2'-oxopentyl)-amino-4-oxopyrimidine. Reaction R05048 (folE, CPEL_1104), as in step 3 of module M00988.
Step 4: 2,5-Diamino-6-(5'-triphosphoryl-3',4'-trihydroxy-2'-oxopentyl)-amino-4-oxopyrimidine => 7,8-Dihydroneopterin 3'-triphosphate. Reaction R04639 (folE, CPEL_1104), as in step 4 of module M00988.
Step 5: 7,8-Dihydroneopterin 3'-triphosphate => Dihydroneopterin phosphate. Reaction R04638. No gene is listed for this step.
Step 6: Dihydroneopterin phosphate => 7,8-Dihydroneopterin. Reaction R04621. No gene is listed for this step.
Step 7: 7,8-Dihydroneopterin => 6-(Hydroxymethyl)-7,8-dihydropterin. 7,8-Dihydroneopterin <=> Glycolaldehyde + 6-(Hydroxymethyl)-7,8-dihydropterin (R03504, EC 4.1.2.25). Catalysed by 7,8-dihydroneopterin aldolase/epimerase/oxygenase: folB (CPEL_0181).
Step 8: 6-(Hydroxymethyl)-7,8-dihydropterin => 6-Hydroxymethyl-7,8-dihydropterin diphosphate. ATP + 6-(Hydroxymethyl)-7,8-dihydropterin <=> AMP + 6-Hydroxymethyl-7,8-dihydropterin diphosphate (R03503, EC 2.7.6.3). Catalysed by 2-amino-4-hydroxy-6-hydroxymethyldihydropteridine diphosphokinase: folK (CPEL_0235).
Step 9: From the product of step 7: 6-(Hydroxymethyl)-7,8-dihydropterin => Dihydropteroate. 6-(Hydroxymethyl)-7,8-dihydropterin + 4-Aminobenzoate <=> Dihydropteroate + H2O (R03066, EC 2.5.1.15). Catalysed by dihydropteroate synthase: folP (CPEL_0740).
Step 10: From the product of step 8: 6-Hydroxymethyl-7,8-dihydropterin diphosphate => Dihydropteroate. 6-Hydroxymethyl-7,8-dihydropterin diphosphate + 4-Aminobenzoate <=> Diphosphate + Dihydropteroate (R03067, EC 2.5.1.15). Catalysed by dihydropteroate synthase: folP.
Step 11: Dihydropteroate => Dihydrofolate. ATP + Dihydropteroate + L-Glutamate <=> ADP + Orthophosphate + Dihydrofolate (R02237, EC 6.3.2.12, 6.3.2.17). Catalysed by dihydrofolate synthase / folylpolyglutamate synthase: folC (CPEL_1146).
Step 12: Dihydrofolate <=> Tetrahydrofolate. Reaction R00936 or R00939. No gene is listed for this step.

Further reactions
- GTP => 2,5-Diamino-6-(5-phospho-D-ribosylamino)pyrimidin-4(3H)-one. GTP + 4 H2O <=> Formate + 2,5-Diamino-6-(5-phospho-D-ribosylamino)pyrimidin-4(3H)-one + 2 Orthophosphate (R00425, EC 3.5.4.25). Catalysed by GTP cyclohydrolase II: ribA (CPEL_1236); 3,4-dihydroxy 2-butanone 4-phosphate synthase / GTP cyclohydrolase II: ribAB (CPEL_0558).
- 7,8-Dihydroneopterin 3'-triphosphate => 6-Pyruvoyltetrahydropterin. 7,8-Dihydroneopterin 3'-triphosphate <=> 6-Pyruvoyltetrahydropterin + Triphosphate (R04286, EC 4.2.3.12). Catalysed by 6-pyruvoyltetrahydropterin/6-carboxytetrahydropterin synthase: queD.
- GTP => (8S)-3',8-Cyclo-7,8-dihydroguanosine 5'-triphosphate. GTP + S-Adenosyl-L-methionine + Reduced acceptor <=> (8S)-3',8-Cyclo-7,8-dihydroguanosine 5'-triphosphate + 5'-Deoxyadenosine + L-Methionine + Acceptor (R09394, EC 4.1.99.22). Catalysed by GTP 3',8-cyclase: moaA (CPEL_1529).
- (8S)-3',8-Cyclo-7,8-dihydroguanosine 5'-triphosphate => Precursor Z. (8S)-3',8-Cyclo-7,8-dihydroguanosine 5'-triphosphate + H2O <=> Precursor Z + Diphosphate (R11372, EC 4.6.1.17). Catalysed by cyclic pyranopterin monophosphate synthase: moaC (CPEL_0150).
- 7,8-Dihydroneopterin => 7,8-Dihydroxanthopterin. 7,8-Dihydroneopterin + Oxygen <=> 7,8-Dihydroxanthopterin + Formate + Glycolaldehyde (R11037, EC 1.13.11.81). Catalysed by 7,8-dihydroneopterin aldolase/epimerase/oxygenase: folB.
- 7,8-Dihydroneopterin <=> 7,8-Dihydromonapterin (R11073, EC 5.1.99.8). Catalysed by 7,8-dihydroneopterin aldolase/epimerase/oxygenase: folB.
- Tetrahydrofolate <=> THF-L-glutamate. ATP + Tetrahydrofolate + L-Glutamate <=> ADP + Orthophosphate + THF-L-glutamate (R00942, EC 6.3.2.17). Catalysed by dihydrofolate synthase / folylpolyglutamate synthase: folC.
- Chorismate => 4-Amino-4-deoxychorismate. Chorismate + L-Glutamine <=> 4-Amino-4-deoxychorismate + L-Glutamate (R01716, EC 2.6.1.85). Catalysed by para-aminobenzoate synthetase component II: pabA (CPEL_1087); para-aminobenzoate synthetase / 4-amino-4-deoxychorismate lyase: pabB (CPEL_1085).
- 4-Amino-4-deoxychorismate => 4-Aminobenzoate. 4-Amino-4-deoxychorismate <=> 4-Aminobenzoate + Pyruvate (R05553, EC 4.1.3.38). Catalysed by para-aminobenzoate synthetase / 4-amino-4-deoxychorismate lyase: pabB.
- THF-polyglutamate <=> THF-polyglutamate. ATP + THF-polyglutamate(n) + L-Glutamate <=> ADP + Orthophosphate + THF-polyglutamate(n+1) (R04241, EC 6.3.2.17). Catalysed by dihydrofolate synthase / folylpolyglutamate synthase: folC.

Modules complete in this genome
- Molybdenum cofactor biosynthesis, GTP => molybdenum cofactor (M00880)
- PreQ1 biosynthesis, GTP => 7-Aminomethyl-7-deazaguanine (M00988)
